One subsystem of Path2Models BMID000000141841, a genome-scale metabolic model of Burkholderia thailandensis (strain E264 / ATCC 700388 / DSM 13276 / CIP 106301): 29 reactions and 54 genes.
The model assigns no subsystems; reactions are grouped by the KEGG pathway of their KEGG reaction, so a group may be only a fragment of its pathway. Arrows are two-way because the pipeline did not curate directions.

- H(+) + L-glutamine zwitterion + ADP + phosphate <-> NH4(+) + ATP + L-glutamate in the intracellular. L-Glutamate:ammonia ligase (ADP-forming) (EC 6.3.1.2), encoded by BTH_RS21540 or glnA or BTH_RS09955 or BTH_RS09160 or MetaCyc_GJMY_5289_MONOMER or MetaCyc_GJMY_1828_MONOMER or MetaCyc_GJMY_1844_MONOMER.
- H(+) + 2-oxoglutarate + L-glutamine zwitterion + NADPH <-> NADP(+) + 2 L-glutamate in the intracellular. L-Glutamate:NADP+ oxidoreductase (transaminating) (EC 1.4.1.13), encoded by BTH_RS27545 or BTH_RS27550 or BTH_RS18435 or asnB or asnB or MetaCyc_GJMY_3014_MONOMER or MetaCyc_GJMY_3013_MONOMER.
- H(+) + NADH(2-) + 2-oxoglutarate + L-glutamine zwitterion <-> NAD(+) + 2 L-glutamate in the intracellular. L-glutamate:NAD+ oxidoreductase (transaminating) (EC 1.4.1.14), encoded by BTH_RS27545 or BTH_RS27550 or BTH_RS18435 or asnB or asnB or MetaCyc_GJMY_3014_MONOMER.
- H2O + NAD(+) + L-glutamate <-> H(+) + NADH(2-) + NH4(+) + 2-oxoglutarate in the intracellular. L-glutamate:NAD+ oxidoreductase (deaminating) (EC 1.4.1.2, 1.4.1.3, 1.4.1.4), encoded by BTH_RS18435 or BTH_RS27545 or BTH_RS27550.
- H2O + NADP(+) + L-glutamate <-> H(+) + NH4(+) + 2-oxoglutarate + NADPH in the intracellular. L-Glutamate:NADP+ oxidoreductase (deaminating) (EC 1.4.1.13, 1.4.1.2, 1.4.1.3, 1.4.1.4), encoded by BTH_RS18435 or BTH_RS27545 or BTH_RS27550 or MetaCyc_GJMY_1224_MONOMER or MetaCyc_GJMY_3014_MONOMER or MetaCyc_GJMY_3013_MONOMER.
- 2 H(+) + 2 reduced ferredoxin + 2-oxoglutarate + L-glutamine zwitterion <-> 2 oxidized ferredoxin + 2 L-glutamate in the intracellular. L-glutamate:ferredoxin oxidoreductase (transaminating) (EC 1.4.7.1), encoded by MetaCyc_GJMY_3014_MONOMER.
- nitrite + 2 oxidized ferredoxin + H2O <-> 2 reduced ferredoxin + nitrate in the intracellular. nitrite:ferredoxin oxidoreductase (EC 1.7.7.2), encoded by BTH_RS14540 or narI or narJ or narH or BTH_RS21685 or BTH_RS06390 or narH or narJ or narI or MetaCyc_GJMY_4515_MONOMER or MetaCyc_GJMY_1852_MONOMER.
- 7 H(+) + nitrite + 6 reduced ferredoxin <-> NH4(+) + 6 oxidized ferredoxin + 2 H2O in the intracellular. Ammonia:ferredoxin oxidoreductase (EC 1.7.7.1), encoded by nirD or nirB or nirB or nirD.
- 5 H(+) + 3 NADH(2-) + nitrite <-> NH4(+) + 2 H2O + 3 NAD(+) in the intracellular. NIRBD-RXN.c (EC 1.6.6.-, 1.7.1.4), encoded by nirD or nirB or nirB or nirD.
- H(+) + NADH(2-) + nitrate <-> nitrite + H2O + NAD(+) in the intracellular. nitrite:NAD+ oxidoreductase (EC 1.17.3.2, 1.7.1.1, 1.7.1.2), encoded by BTH_RS14540 or narI or narJ or narH or BTH_RS21685 or BTH_RS06390 or narH or narJ or narI.
- H2O + dinitrogen oxide + NAD(+) <-> H(+) + NADH(2-) + 2 nitric oxide in the intracellular. nitrous-oxide:NAD+ oxidoreductase (EC 1.7.1.14, 1.7.2.5, 1.7.99.7), encoded by BTH_RS21455 or BTH_RS04895.
- H2O + nitric oxide + ferricytochrome c <-> H(+) + nitrite + ferrocytochrome c in the intracellular. nitric-oxide:ferricytochrome-c oxidoreductase (EC 1.7.2.1), encoded by nirK or BTH_RS04890.
- H2O + 2 ferricytochrome c + dinitrogen <-> 2 H(+) + 2 ferrocytochrome c + dinitrogen oxide in the intracellular. nitrogen:ferricytochrome-c oxidoreductase (N2O-forming) (EC 1.7.2.4), encoded by nosZ.
- H2O + 2 ferricytochrome c + dinitrogen oxide <-> 2 H(+) + 2 nitric oxide + 2 ferrocytochrome c in the intracellular. nitrous-oxide:ferricytochrome-c oxidoreductase (EC 1.7.2.5), encoded by BTH_RS21455 or BTH_RS04895.
- 6 H(+) + nitrite + 6 ferrocytochrome c <-> NH4(+) + 2 H2O + 6 ferricytochrome c in the intracellular. ammonia:ferricytochrome-c oxidoreductase (EC 1.7.2.2), encoded by nirD or nirB or nirB or nirD.
- 5 H(+) + nitrite + 3 NADPH <-> NH4(+) + 2 H2O + 3 NADP(+) in the intracellular. Nitrite reductase (NAD(P)H) (EC 1.7.1.4), encoded by nirD or nirB or nirB or nirD or MetaCyc_GJMY_4963_MONOMER or MetaCyc_GJMY_463_MONOMER or MetaCyc_GJMY_464_MONOMER or MetaCyc_GJMY_4513_MONOMER or MetaCyc_GJMY_4514_MONOMER.
- H(+) + nitrate + NADPH <-> nitrite + H2O + NADP(+) in the intracellular. nitrite:NADP+ oxidoreductase (EC 1.7.1.1, 1.7.1.2, 1.7.1.3), encoded by BTH_RS14540 or narI or narJ or narH or BTH_RS21685 or BTH_RS06390 or narH or narJ or narI or MetaCyc_GJMY_4515_MONOMER or MetaCyc_GJMY_1852_MONOMER.
- H2O + NADP(+) + dinitrogen oxide <-> H(+) + 2 nitric oxide + NADPH in the intracellular. nitrous-oxide:NADP+ oxidoreductase (EC 1.7.1.14, 1.7.2.5), encoded by BTH_RS21455 or BTH_RS04895 or MetaCyc_GJMY_4288_MONOMER or MetaCyc_GJMY_1813_MONOMER.
- H2O + nitric oxide + an oxidized azurin <-> H(+) + nitrite + a reduced azurin in the intracellular. nitric-oxide:oxidized azurin oxidoreductase (EC 1.7.2.1), encoded by nirK or BTH_RS04890.
- nitrite + H2O + an oxidized electron acceptor <-> nitrate + AH2 in the intracellular. nitrite:acceptor oxidoreductase (EC 1.7.99.4), encoded by BTH_RS14540 or narI or narJ or narH or BTH_RS21685 or BTH_RS06390 or narH or narJ or narI or MetaCyc_GJMY_4515_MONOMER or MetaCyc_GJMY_1852_MONOMER or MetaCyc_GJMY_1851_MONOMER or MetaCyc_GJMY_1853_MONOMER or MetaCyc_GJMY_1854_MONOMER or MetaCyc_GJMY_4592_MONOMER or MetaCyc_GJMY_4593_MONOMER or MetaCyc_GJMY_4594_MONOMER or MetaCyc_GJMY_4595_MONOMER.
- H(+) + nitrite + H2O + flavin mononucleotide + acetaldehyde <-> FMNH2 + nitroethane + dioxygen in the intracellular. ethylnitronate:oxygen 2-oxidoreductase (nitrite-forming) (EC 1.13.12.16), encoded by BTH_RS13750 or BTH_RS21400 or BTH_RS23780 or BTH_RS28275.
- dinitrogen oxide + dinitrogen <-> hydrogen azide + nitric oxide in the intracellular. R09808 (EC 1.7.1.14), encoded by BTH_RS21455 or BTH_RS04895.
- H2O + dinitrogen oxide <-> NH4(+) + nitric oxide in the intracellular. R09809 (EC 1.7.1.14), encoded by BTH_RS21455 or BTH_RS04895.
- 2 H2O + a nitrile <-> NH4(+) + fatty acid anion in the intracellular. Nitrile aminohydrolase (EC 3.5.5.1, 3.5.5.2, 3.5.5.5, 3.5.5.7), encoded by BTH_RS18810.
- 3 H(+) + carbamoyl phosphate(2-) + 2 ADP + phosphate <-> CO(2) + NH4(+) + H2O + 2 ATP in the intracellular. Carbon-dioxide:ammonia ligase (ADP-forming,carbamate-phosphorylating) (EC 6.3.4.16), encoded by arcC.
- H(+) + bicarbonate <-> CO(2) + H2O in the intracellular. carbonate hydro-lyase (carbon-dioxide-forming) (EC 1.6.5.4, 4.2.1.1), encoded by can or BTH_RS17580 or BTH_RS18315 or MetaCyc_GJMY_1052_MONOMER.
- H(+) + CO(2) + carbamate <-> H(+) + isocyanic acid + bicarbonate in the intracellular. Cyanate C-N-lyase (EC 4.2.1.104), encoded by cynS.
- 2 H(+) + carbamate <-> CO(2) + NH4(+) in the intracellular. carbamate hydro-lyase (EC 3.5.1.110, 4.2.1.104), no gene assigned.
- ATP + carbamate <-> carbamoyl phosphate(2-) + ADP in the intracellular. ATP:carbamate phosphotransferase (EC 2.7.2.2, 6.3.4.16), encoded by arcC.

Genes: BTH_RS27545, BTH_RS27550, BTH_RS18435, asnB, MetaCyc_GJMY_3014_MONOMER, MetaCyc_GJMY_3013_MONOMER, MetaCyc_GJMY_1224_MONOMER, BTH_RS21540, glnA, BTH_RS09955, BTH_RS09160, MetaCyc_GJMY_5289_MONOMER, MetaCyc_GJMY_1828_MONOMER, MetaCyc_GJMY_1844_MONOMER, BTH_RS14540, narI, narJ, narH, BTH_RS21685, BTH_RS06390, MetaCyc_GJMY_4515_MONOMER, MetaCyc_GJMY_1852_MONOMER, MetaCyc_GJMY_1851_MONOMER, MetaCyc_GJMY_1853_MONOMER, MetaCyc_GJMY_1854_MONOMER, MetaCyc_GJMY_4592_MONOMER, MetaCyc_GJMY_4593_MONOMER, MetaCyc_GJMY_4594_MONOMER, MetaCyc_GJMY_4595_MONOMER, BTH_RS13750, BTH_RS21400, BTH_RS23780, BTH_RS28275, nirD, nirB, MetaCyc_GJMY_4963_MONOMER, MetaCyc_GJMY_463_MONOMER, MetaCyc_GJMY_464_MONOMER, MetaCyc_GJMY_4513_MONOMER, MetaCyc_GJMY_4514_MONOMER, nirK, BTH_RS04890, nosZ, BTH_RS18810, can, BTH_RS17580, BTH_RS18315, MetaCyc_GJMY_1052_MONOMER, cynS, arcC, BTH_RS21455, BTH_RS04895, MetaCyc_GJMY_4288_MONOMER, MetaCyc_GJMY_1813_MONOMER

Subsystem: Nitrogen metabolism